# Protein homeostasis > ubiquitin-proteasome system > ubiquitin-fold protein deconjugation > SUMO deconjugation > protease (SPF)

Organism: Punica granatum
Source: MapMan bin assignment (PLAZA 5.0)

Genes assigned to this bin (1):
- PGR031G1992

Identifier: 19.2.3.2.2
Parent bin: Protein homeostasis > ubiquitin-proteasome system > ubiquitin-fold protein deconjugation > SUMO deconjugation
